EMBL GEMs Sporolactobacillus nakayamae ATCC 700379: Lysine biosynthesis
Organism: Sporolactobacillus nakayamae ATCC 700379
3 reactions and 2 genes.
The model file names no subsystems; reactions are grouped by the subsystem or pathway that their identifiers have in BiGG, VMH, KEGG or MetaCyc, so a group may be only a fragment of its pathway.

1. L-2,3,4,5-tetrahydrodipicolinate N2-acetyltransferase (THPAT), EC 2.3.1.89
   Acetyl-CoA + H2O + 2,3,4,5-Tetrahydrodipicolinate => CoA + N-Acetyl-L-2-amino-6-oxopimelate  (cytosol)
   Genes: WP_093673516.1

2. E N-acetyl-L,L-diaminopimelate aminotransferase (ADAPAT), EC 2.6.1.-
   L-Glutamate + N-Acetyl-L-2-amino-6-oxopimelate <=> 2-Oxoglutarate + N6-Acetyl-LL-2,6-diaminoheptanedioate  (cytosol)
   Genes: WP_093673065.1

3. N-acetyl-L,L-diaminopimelate deacetylase (DAPDA), EC 3.5.1.47
   H2O + N6-Acetyl-LL-2,6-diaminoheptanedioate <=> LL-2,6-Diaminoheptanedioate + Acetate  (cytosol)